L-homocysteine biosynthesis in Xanthomonas albilineans GPE PC73

Class: Amino-acid biosynthesis. Proteins placed by automatic annotation (unreviewed entries).

Sub-pathway: L-homocysteine from S-adenosyl-L-homocysteine
Step 1 of 1: adenosylhomocysteinase (EC 3.13.2.1). Genes: ahcY (XALc_2790, D2UFV6)
  S-adenosyl-L-homocysteine + H2O = L-homocysteine + adenosine [RHEA:21708]
